ecModel_batch (Yeast-Species-GEMs, ec_Tetrapisispora_blattae_GEM): Reactions with no subsystem (part 15 of 16)
Organism: Henningerozyma blattae
3287 reactions and 553 genes.

2891. TAG (1-18:0, 2-18:1, 3-18:0) transport, ER membrane-lipid particle (reversible)
   triglyceride (1-18:0, 2-18:1, 3-18:0) [lipid particle] -> triglyceride (1-18:0, 2-18:1, 3-18:0) [endoplasmic reticulum membrane]

2892. TAG (1-18:0, 2-18:1, 3-18:1) transport, ER membrane-lipid particle
   triglyceride (1-18:0, 2-18:1, 3-18:1) [endoplasmic reticulum membrane] -> triglyceride (1-18:0, 2-18:1, 3-18:1) [lipid particle]

2893. TAG (1-18:0, 2-18:1, 3-18:1) transport, ER membrane-lipid particle (reversible)
   triglyceride (1-18:0, 2-18:1, 3-18:1) [lipid particle] -> triglyceride (1-18:0, 2-18:1, 3-18:1) [endoplasmic reticulum membrane]

2894. TAG (1-18:1, 2-18:1, 3-16:0) transport, ER membrane-lipid particle
   triglyceride (1-18:1, 2-18:1, 3-16:0) [endoplasmic reticulum membrane] -> triglyceride (1-18:1, 2-18:1, 3-16:0) [lipid particle]

2895. TAG (1-18:1, 2-18:1, 3-16:0) transport, ER membrane-lipid particle (reversible)
   triglyceride (1-18:1, 2-18:1, 3-16:0) [lipid particle] -> triglyceride (1-18:1, 2-18:1, 3-16:0) [endoplasmic reticulum membrane]

2896. TAG (1-18:1, 2-18:1, 3-16:1) transport, ER membrane-lipid particle
   triglyceride (1-18:1, 2-18:1, 3-16:1) [endoplasmic reticulum membrane] -> triglyceride (1-18:1, 2-18:1, 3-16:1) [lipid particle]

2897. TAG (1-18:1, 2-18:1, 3-16:1) transport, ER membrane-lipid particle (reversible)
   triglyceride (1-18:1, 2-18:1, 3-16:1) [lipid particle] -> triglyceride (1-18:1, 2-18:1, 3-16:1) [endoplasmic reticulum membrane]

2898. TAG (1-18:1, 2-18:1, 3-18:0) transport, ER membrane-lipid particle
   triglyceride (1-18:1, 2-18:1, 3-18:0) [endoplasmic reticulum membrane] -> triglyceride (1-18:1, 2-18:1, 3-18:0) [lipid particle]

2899. TAG (1-18:1, 2-18:1, 3-18:0) transport, ER membrane-lipid particle (reversible)
   triglyceride (1-18:1, 2-18:1, 3-18:0) [lipid particle] -> triglyceride (1-18:1, 2-18:1, 3-18:0) [endoplasmic reticulum membrane]

2900. TAG (1-18:1, 2-18:1, 3-18:1) transport, ER membrane-lipid particle
   triglyceride (1-18:1, 2-18:1, 3-18:1) [endoplasmic reticulum membrane] -> triglyceride (1-18:1, 2-18:1, 3-18:1) [lipid particle]

2901. TAG (1-18:1, 2-18:1, 3-18:1) transport, ER membrane-lipid particle (reversible)
   triglyceride (1-18:1, 2-18:1, 3-18:1) [lipid particle] -> triglyceride (1-18:1, 2-18:1, 3-18:1) [endoplasmic reticulum membrane]

2902. ergosteryl palmitoleate transport, ER membrane-lipid particle
   ergosteryl palmitoleate [endoplasmic reticulum membrane] -> ergosteryl palmitoleate [lipid particle]

2903. ergosteryl palmitoleate transport, ER membrane-lipid particle (reversible)
   ergosteryl palmitoleate [lipid particle] -> ergosteryl palmitoleate [endoplasmic reticulum membrane]

2904. ergosteryl oleate transport, ER membrane-lipid particle
   ergosteryl oleate [endoplasmic reticulum membrane] -> ergosteryl oleate [lipid particle]

2905. ergosteryl oleate transport, ER membrane-lipid particle (reversible)
   ergosteryl oleate [lipid particle] -> ergosteryl oleate [endoplasmic reticulum membrane]

2906. episteryl palmitoleate transport, ER membrane-lipid particle
   episteryl palmitoleate [endoplasmic reticulum membrane] -> episteryl palmitoleate [lipid particle]

2907. episteryl palmitoleate transport, ER membrane-lipid particle (reversible)
   episteryl palmitoleate [lipid particle] -> episteryl palmitoleate [endoplasmic reticulum membrane]

2908. episteryl oleate transport, ER membrane-lipid particle
   episteryl oleate [endoplasmic reticulum membrane] -> episteryl oleate [lipid particle]

2909. episteryl oleate transport, ER membrane-lipid particle (reversible)
   episteryl oleate [lipid particle] -> episteryl oleate [endoplasmic reticulum membrane]

2910. fecosteryl palmitoleate transport, ER membrane-lipid particle
   fecosteryl palmitoleate [endoplasmic reticulum membrane] -> fecosteryl palmitoleate [lipid particle]

2911. fecosteryl palmitoleate transport, ER membrane-lipid particle (reversible)
   fecosteryl palmitoleate [lipid particle] -> fecosteryl palmitoleate [endoplasmic reticulum membrane]

2912. fecosteryl oleate transport, ER membrane-lipid particle
   fecosteryl oleate [endoplasmic reticulum membrane] -> fecosteryl oleate [lipid particle]

2913. fecosteryl oleate transport, ER membrane-lipid particle (reversible)
   fecosteryl oleate [lipid particle] -> fecosteryl oleate [endoplasmic reticulum membrane]

2914. lanosteryl palmitoleate transport, ER membrane-lipid particle
   lanosteryl palmitoleate [endoplasmic reticulum membrane] -> lanosteryl palmitoleate [lipid particle]

2915. lanosteryl palmitoleate transport, ER membrane-lipid particle (reversible)
   lanosteryl palmitoleate [lipid particle] -> lanosteryl palmitoleate [endoplasmic reticulum membrane]

2916. lanosteryl oleate transport, ER membrane-lipid particle
   lanosteryl oleate [endoplasmic reticulum membrane] -> lanosteryl oleate [lipid particle]

2917. lanosteryl oleate transport, ER membrane-lipid particle (reversible)
   lanosteryl oleate [lipid particle] -> lanosteryl oleate [endoplasmic reticulum membrane]

2918. zymosteryl palmitoleate transport, ER membrane-lipid particle
   zymosteryl palmitoleate [endoplasmic reticulum membrane] -> zymosteryl palmitoleate [lipid particle]

2919. zymosteryl palmitoleate transport, ER membrane-lipid particle (reversible)
   zymosteryl palmitoleate [lipid particle] -> zymosteryl palmitoleate [endoplasmic reticulum membrane]

2920. zymosteryl palmitoleate transport, ER membrane-cell envelope
   zymosteryl palmitoleate [endoplasmic reticulum membrane] -> zymosteryl palmitoleate [cell envelope]

2921. zymosteryl palmitoleate transport, ER membrane-cell envelope (reversible)
   zymosteryl palmitoleate [cell envelope] -> zymosteryl palmitoleate [endoplasmic reticulum membrane]

2922. zymosteryl oleate transport, ER membrane-lipid particle
   zymosteryl oleate [endoplasmic reticulum membrane] -> zymosteryl oleate [lipid particle]

2923. zymosteryl oleate transport, ER membrane-lipid particle (reversible)
   zymosteryl oleate [lipid particle] -> zymosteryl oleate [endoplasmic reticulum membrane]

2924. zymosteryl oleate transport, ER membrane-cell envelope
   zymosteryl oleate [endoplasmic reticulum membrane] -> zymosteryl oleate [cell envelope]

2925. zymosteryl oleate transport, ER membrane-cell envelope (reversible)
   zymosteryl oleate [cell envelope] -> zymosteryl oleate [endoplasmic reticulum membrane]

2926. phosphatidylethanolamine (1-16:0, 2-16:1) transport, ER membrane-lipid particle
   phosphatidylethanolamine (1-16:0, 2-16:1) [endoplasmic reticulum membrane] -> phosphatidylethanolamine (1-16:0, 2-16:1) [lipid particle]

2927. phosphatidylethanolamine (1-16:0, 2-16:1) transport, ER membrane-lipid particle (reversible)
   phosphatidylethanolamine (1-16:0, 2-16:1) [lipid particle] -> phosphatidylethanolamine (1-16:0, 2-16:1) [endoplasmic reticulum membrane]

2928. phosphatidylethanolamine (1-16:0, 2-16:1) transport, ER membrane-cell envelope
   phosphatidylethanolamine (1-16:0, 2-16:1) [endoplasmic reticulum membrane] -> phosphatidylethanolamine (1-16:0, 2-16:1) [cell envelope]
   Genes: DRS2 [YAL026C]

2929. phosphatidylethanolamine (1-16:0, 2-16:1) transport, ER membrane-cell envelope (reversible)
   phosphatidylethanolamine (1-16:0, 2-16:1) [cell envelope] -> phosphatidylethanolamine (1-16:0, 2-16:1) [endoplasmic reticulum membrane]
   Genes: DRS2 [YAL026C]

2930. phosphatidylethanolamine (1-16:0, 2-16:1) transport, mitochondrial membrane-ER membrane (reversible)
   phosphatidylethanolamine (1-16:0, 2-16:1) [endoplasmic reticulum membrane] -> phosphatidylethanolamine (1-16:0, 2-16:1) [mitochondrial membrane]

2931. phosphatidylethanolamine (1-16:0, 2-16:1) transport, mitochondrial membrane-ER membrane
   phosphatidylethanolamine (1-16:0, 2-16:1) [mitochondrial membrane] -> phosphatidylethanolamine (1-16:0, 2-16:1) [endoplasmic reticulum membrane]

2932. phosphatidylethanolamine (1-16:0, 2-16:1) transport, Golgi membrane-ER membrane (reversible)
   phosphatidylethanolamine (1-16:0, 2-16:1) [endoplasmic reticulum membrane] -> phosphatidylethanolamine (1-16:0, 2-16:1) [Golgi membrane]
   Genes: DRS2 [YAL026C]

2933. phosphatidylethanolamine (1-16:0, 2-16:1) transport, Golgi membrane-ER membrane
   phosphatidylethanolamine (1-16:0, 2-16:1) [Golgi membrane] -> phosphatidylethanolamine (1-16:0, 2-16:1) [endoplasmic reticulum membrane]
   Genes: DRS2 [YAL026C]

2934. phosphatidylethanolamine (1-16:0, 2-16:1) transport, vacuolar membrane-ER membrane (reversible)
   phosphatidylethanolamine (1-16:0, 2-16:1) [endoplasmic reticulum membrane] -> phosphatidylethanolamine (1-16:0, 2-16:1) [vacuolar membrane]

2935. phosphatidylethanolamine (1-16:0, 2-16:1) transport, vacuolar membrane-ER membrane
   phosphatidylethanolamine (1-16:0, 2-16:1) [vacuolar membrane] -> phosphatidylethanolamine (1-16:0, 2-16:1) [endoplasmic reticulum membrane]

2936. phosphatidylethanolamine (1-16:1, 2-16:1) transport, ER membrane-lipid particle
   phosphatidylethanolamine (1-16:1, 2-16:1) [endoplasmic reticulum membrane] -> phosphatidylethanolamine (1-16:1, 2-16:1) [lipid particle]

2937. phosphatidylethanolamine (1-16:1, 2-16:1) transport, ER membrane-lipid particle (reversible)
   phosphatidylethanolamine (1-16:1, 2-16:1) [lipid particle] -> phosphatidylethanolamine (1-16:1, 2-16:1) [endoplasmic reticulum membrane]

2938. phosphatidylethanolamine (1-16:1, 2-16:1) transport, ER membrane-cell envelope
   phosphatidylethanolamine (1-16:1, 2-16:1) [endoplasmic reticulum membrane] -> phosphatidylethanolamine (1-16:1, 2-16:1) [cell envelope]
   Genes: DRS2 [YAL026C]

2939. phosphatidylethanolamine (1-16:1, 2-16:1) transport, ER membrane-cell envelope (reversible)
   phosphatidylethanolamine (1-16:1, 2-16:1) [cell envelope] -> phosphatidylethanolamine (1-16:1, 2-16:1) [endoplasmic reticulum membrane]
   Genes: DRS2 [YAL026C]

2940. phosphatidylethanolamine (1-16:1, 2-16:1) transport, mitochondrial membrane-ER membrane (reversible)
   phosphatidylethanolamine (1-16:1, 2-16:1) [endoplasmic reticulum membrane] -> phosphatidylethanolamine (1-16:1, 2-16:1) [mitochondrial membrane]

2941. phosphatidylethanolamine (1-16:1, 2-16:1) transport, mitochondrial membrane-ER membrane
   phosphatidylethanolamine (1-16:1, 2-16:1) [mitochondrial membrane] -> phosphatidylethanolamine (1-16:1, 2-16:1) [endoplasmic reticulum membrane]

2942. phosphatidylethanolamine (1-16:1, 2-16:1) transport, Golgi membrane-ER membrane (reversible)
   phosphatidylethanolamine (1-16:1, 2-16:1) [endoplasmic reticulum membrane] -> phosphatidylethanolamine (1-16:1, 2-16:1) [Golgi membrane]
   Genes: DRS2 [YAL026C]

2943. phosphatidylethanolamine (1-16:1, 2-16:1) transport, Golgi membrane-ER membrane
   phosphatidylethanolamine (1-16:1, 2-16:1) [Golgi membrane] -> phosphatidylethanolamine (1-16:1, 2-16:1) [endoplasmic reticulum membrane]
   Genes: DRS2 [YAL026C]

2944. phosphatidylethanolamine (1-16:1, 2-16:1) transport, vacuolar membrane-ER membrane (reversible)
   phosphatidylethanolamine (1-16:1, 2-16:1) [endoplasmic reticulum membrane] -> phosphatidylethanolamine (1-16:1, 2-16:1) [vacuolar membrane]

2945. phosphatidylethanolamine (1-16:1, 2-16:1) transport, vacuolar membrane-ER membrane
   phosphatidylethanolamine (1-16:1, 2-16:1) [vacuolar membrane] -> phosphatidylethanolamine (1-16:1, 2-16:1) [endoplasmic reticulum membrane]

2946. phosphatidylethanolamine (1-18:0, 2-16:1) transport, ER membrane-lipid particle
   phosphatidylethanolamine (1-18:0, 2-16:1) [endoplasmic reticulum membrane] -> phosphatidylethanolamine (1-18:0, 2-16:1) [lipid particle]

2947. phosphatidylethanolamine (1-18:0, 2-16:1) transport, ER membrane-lipid particle (reversible)
   phosphatidylethanolamine (1-18:0, 2-16:1) [lipid particle] -> phosphatidylethanolamine (1-18:0, 2-16:1) [endoplasmic reticulum membrane]

2948. phosphatidylethanolamine (1-18:0, 2-16:1) transport, ER membrane-cell envelope
   phosphatidylethanolamine (1-18:0, 2-16:1) [endoplasmic reticulum membrane] -> phosphatidylethanolamine (1-18:0, 2-16:1) [cell envelope]
   Genes: DRS2 [YAL026C]

2949. phosphatidylethanolamine (1-18:0, 2-16:1) transport, ER membrane-cell envelope (reversible)
   phosphatidylethanolamine (1-18:0, 2-16:1) [cell envelope] -> phosphatidylethanolamine (1-18:0, 2-16:1) [endoplasmic reticulum membrane]
   Genes: DRS2 [YAL026C]

2950. phosphatidylethanolamine (1-18:0, 2-16:1) transport, mitochondrial membrane-ER membrane (reversible)
   phosphatidylethanolamine (1-18:0, 2-16:1) [endoplasmic reticulum membrane] -> phosphatidylethanolamine (1-18:0, 2-16:1) [mitochondrial membrane]

2951. phosphatidylethanolamine (1-18:0, 2-16:1) transport, mitochondrial membrane-ER membrane
   phosphatidylethanolamine (1-18:0, 2-16:1) [mitochondrial membrane] -> phosphatidylethanolamine (1-18:0, 2-16:1) [endoplasmic reticulum membrane]

2952. phosphatidylethanolamine (1-18:0, 2-16:1) transport, Golgi membrane-ER membrane (reversible)
   phosphatidylethanolamine (1-18:0, 2-16:1) [endoplasmic reticulum membrane] -> phosphatidylethanolamine (1-18:0, 2-16:1) [Golgi membrane]
   Genes: DRS2 [YAL026C]

2953. phosphatidylethanolamine (1-18:0, 2-16:1) transport, Golgi membrane-ER membrane
   phosphatidylethanolamine (1-18:0, 2-16:1) [Golgi membrane] -> phosphatidylethanolamine (1-18:0, 2-16:1) [endoplasmic reticulum membrane]
   Genes: DRS2 [YAL026C]

2954. phosphatidylethanolamine (1-18:0, 2-16:1) transport, vacuolar membrane-ER membrane (reversible)
   phosphatidylethanolamine (1-18:0, 2-16:1) [endoplasmic reticulum membrane] -> phosphatidylethanolamine (1-18:0, 2-16:1) [vacuolar membrane]

2955. phosphatidylethanolamine (1-18:0, 2-16:1) transport, vacuolar membrane-ER membrane
   phosphatidylethanolamine (1-18:0, 2-16:1) [vacuolar membrane] -> phosphatidylethanolamine (1-18:0, 2-16:1) [endoplasmic reticulum membrane]

2956. phosphatidylethanolamine (1-18:1, 2-16:1) transport, ER membrane-lipid particle
   phosphatidylethanolamine (1-18:1, 2-16:1) [endoplasmic reticulum membrane] -> phosphatidylethanolamine (1-18:1, 2-16:1) [lipid particle]

2957. phosphatidylethanolamine (1-18:1, 2-16:1) transport, ER membrane-lipid particle (reversible)
   phosphatidylethanolamine (1-18:1, 2-16:1) [lipid particle] -> phosphatidylethanolamine (1-18:1, 2-16:1) [endoplasmic reticulum membrane]

2958. phosphatidylethanolamine (1-18:1, 2-16:1) transport, ER membrane-cell envelope
   phosphatidylethanolamine (1-18:1, 2-16:1) [endoplasmic reticulum membrane] -> phosphatidylethanolamine (1-18:1, 2-16:1) [cell envelope]
   Genes: DRS2 [YAL026C]

2959. phosphatidylethanolamine (1-18:1, 2-16:1) transport, ER membrane-cell envelope (reversible)
   phosphatidylethanolamine (1-18:1, 2-16:1) [cell envelope] -> phosphatidylethanolamine (1-18:1, 2-16:1) [endoplasmic reticulum membrane]
   Genes: DRS2 [YAL026C]

2960. phosphatidylethanolamine (1-18:1, 2-16:1) transport, mitochondrial membrane-ER membrane (reversible)
   phosphatidylethanolamine (1-18:1, 2-16:1) [endoplasmic reticulum membrane] -> phosphatidylethanolamine (1-18:1, 2-16:1) [mitochondrial membrane]

2961. phosphatidylethanolamine (1-18:1, 2-16:1) transport, mitochondrial membrane-ER membrane
   phosphatidylethanolamine (1-18:1, 2-16:1) [mitochondrial membrane] -> phosphatidylethanolamine (1-18:1, 2-16:1) [endoplasmic reticulum membrane]

2962. phosphatidylethanolamine (1-18:1, 2-16:1) transport, Golgi membrane-ER membrane (reversible)
   phosphatidylethanolamine (1-18:1, 2-16:1) [endoplasmic reticulum membrane] -> phosphatidylethanolamine (1-18:1, 2-16:1) [Golgi membrane]
   Genes: DRS2 [YAL026C]

2963. phosphatidylethanolamine (1-18:1, 2-16:1) transport, Golgi membrane-ER membrane
   phosphatidylethanolamine (1-18:1, 2-16:1) [Golgi membrane] -> phosphatidylethanolamine (1-18:1, 2-16:1) [endoplasmic reticulum membrane]
   Genes: DRS2 [YAL026C]

2964. phosphatidylethanolamine (1-18:1, 2-16:1) transport, vacuolar membrane-ER membrane (reversible)
   phosphatidylethanolamine (1-18:1, 2-16:1) [endoplasmic reticulum membrane] -> phosphatidylethanolamine (1-18:1, 2-16:1) [vacuolar membrane]

2965. phosphatidylethanolamine (1-18:1, 2-16:1) transport, vacuolar membrane-ER membrane
   phosphatidylethanolamine (1-18:1, 2-16:1) [vacuolar membrane] -> phosphatidylethanolamine (1-18:1, 2-16:1) [endoplasmic reticulum membrane]

2966. phosphatidylethanolamine (1-16:0, 2-18:1) transport, ER membrane-lipid particle
   phosphatidylethanolamine (1-16:0, 2-18:1) [endoplasmic reticulum membrane] -> phosphatidylethanolamine (1-16:0, 2-18:1) [lipid particle]

2967. phosphatidylethanolamine (1-16:0, 2-18:1) transport, ER membrane-lipid particle (reversible)
   phosphatidylethanolamine (1-16:0, 2-18:1) [lipid particle] -> phosphatidylethanolamine (1-16:0, 2-18:1) [endoplasmic reticulum membrane]

2968. phosphatidylethanolamine (1-16:0, 2-18:1) transport, ER membrane-cell envelope
   phosphatidylethanolamine (1-16:0, 2-18:1) [endoplasmic reticulum membrane] -> phosphatidylethanolamine (1-16:0, 2-18:1) [cell envelope]
   Genes: DRS2 [YAL026C]

2969. phosphatidylethanolamine (1-16:0, 2-18:1) transport, ER membrane-cell envelope (reversible)
   phosphatidylethanolamine (1-16:0, 2-18:1) [cell envelope] -> phosphatidylethanolamine (1-16:0, 2-18:1) [endoplasmic reticulum membrane]
   Genes: DRS2 [YAL026C]

2970. phosphatidylethanolamine (1-16:0, 2-18:1) transport, mitochondrial membrane-ER membrane (reversible)
   phosphatidylethanolamine (1-16:0, 2-18:1) [endoplasmic reticulum membrane] -> phosphatidylethanolamine (1-16:0, 2-18:1) [mitochondrial membrane]

2971. phosphatidylethanolamine (1-16:0, 2-18:1) transport, mitochondrial membrane-ER membrane
   phosphatidylethanolamine (1-16:0, 2-18:1) [mitochondrial membrane] -> phosphatidylethanolamine (1-16:0, 2-18:1) [endoplasmic reticulum membrane]

2972. phosphatidylethanolamine (1-16:0, 2-18:1) transport, Golgi membrane-ER membrane (reversible)
   phosphatidylethanolamine (1-16:0, 2-18:1) [endoplasmic reticulum membrane] -> phosphatidylethanolamine (1-16:0, 2-18:1) [Golgi membrane]
   Genes: DRS2 [YAL026C]

2973. phosphatidylethanolamine (1-16:0, 2-18:1) transport, Golgi membrane-ER membrane
   phosphatidylethanolamine (1-16:0, 2-18:1) [Golgi membrane] -> phosphatidylethanolamine (1-16:0, 2-18:1) [endoplasmic reticulum membrane]
   Genes: DRS2 [YAL026C]

2974. phosphatidylethanolamine (1-16:0, 2-18:1) transport, vacuolar membrane-ER membrane (reversible)
   phosphatidylethanolamine (1-16:0, 2-18:1) [endoplasmic reticulum membrane] -> phosphatidylethanolamine (1-16:0, 2-18:1) [vacuolar membrane]

2975. phosphatidylethanolamine (1-16:0, 2-18:1) transport, vacuolar membrane-ER membrane
   phosphatidylethanolamine (1-16:0, 2-18:1) [vacuolar membrane] -> phosphatidylethanolamine (1-16:0, 2-18:1) [endoplasmic reticulum membrane]

2976. phosphatidylethanolamine (1-16:1, 2-18:1) transport, ER membrane-lipid particle
   phosphatidylethanolamine (1-16:1, 2-18:1) [endoplasmic reticulum membrane] -> phosphatidylethanolamine (1-16:1, 2-18:1) [lipid particle]

2977. phosphatidylethanolamine (1-16:1, 2-18:1) transport, ER membrane-lipid particle (reversible)
   phosphatidylethanolamine (1-16:1, 2-18:1) [lipid particle] -> phosphatidylethanolamine (1-16:1, 2-18:1) [endoplasmic reticulum membrane]

2978. phosphatidylethanolamine (1-16:1, 2-18:1) transport, ER membrane-cell envelope
   phosphatidylethanolamine (1-16:1, 2-18:1) [endoplasmic reticulum membrane] -> phosphatidylethanolamine (1-16:1, 2-18:1) [cell envelope]
   Genes: DRS2 [YAL026C]

2979. phosphatidylethanolamine (1-16:1, 2-18:1) transport, ER membrane-cell envelope (reversible)
   phosphatidylethanolamine (1-16:1, 2-18:1) [cell envelope] -> phosphatidylethanolamine (1-16:1, 2-18:1) [endoplasmic reticulum membrane]
   Genes: DRS2 [YAL026C]

2980. phosphatidylethanolamine (1-16:1, 2-18:1) transport, mitochondrial membrane-ER membrane (reversible)
   phosphatidylethanolamine (1-16:1, 2-18:1) [endoplasmic reticulum membrane] -> phosphatidylethanolamine (1-16:1, 2-18:1) [mitochondrial membrane]

2981. phosphatidylethanolamine (1-16:1, 2-18:1) transport, mitochondrial membrane-ER membrane
   phosphatidylethanolamine (1-16:1, 2-18:1) [mitochondrial membrane] -> phosphatidylethanolamine (1-16:1, 2-18:1) [endoplasmic reticulum membrane]

2982. phosphatidylethanolamine (1-16:1, 2-18:1) transport, Golgi membrane-ER membrane (reversible)
   phosphatidylethanolamine (1-16:1, 2-18:1) [endoplasmic reticulum membrane] -> phosphatidylethanolamine (1-16:1, 2-18:1) [Golgi membrane]
   Genes: DRS2 [YAL026C]

2983. phosphatidylethanolamine (1-16:1, 2-18:1) transport, Golgi membrane-ER membrane
   phosphatidylethanolamine (1-16:1, 2-18:1) [Golgi membrane] -> phosphatidylethanolamine (1-16:1, 2-18:1) [endoplasmic reticulum membrane]
   Genes: DRS2 [YAL026C]

2984. phosphatidylethanolamine (1-16:1, 2-18:1) transport, vacuolar membrane-ER membrane (reversible)
   phosphatidylethanolamine (1-16:1, 2-18:1) [endoplasmic reticulum membrane] -> phosphatidylethanolamine (1-16:1, 2-18:1) [vacuolar membrane]

2985. phosphatidylethanolamine (1-16:1, 2-18:1) transport, vacuolar membrane-ER membrane
   phosphatidylethanolamine (1-16:1, 2-18:1) [vacuolar membrane] -> phosphatidylethanolamine (1-16:1, 2-18:1) [endoplasmic reticulum membrane]

2986. phosphatidylethanolamine (1-18:0, 2-18:1) transport, ER membrane-lipid particle
   phosphatidylethanolamine (1-18:0, 2-18:1) [endoplasmic reticulum membrane] -> phosphatidylethanolamine (1-18:0, 2-18:1) [lipid particle]

2987. phosphatidylethanolamine (1-18:0, 2-18:1) transport, ER membrane-lipid particle (reversible)
   phosphatidylethanolamine (1-18:0, 2-18:1) [lipid particle] -> phosphatidylethanolamine (1-18:0, 2-18:1) [endoplasmic reticulum membrane]

2988. phosphatidylethanolamine (1-18:0, 2-18:1) transport, ER membrane-cell envelope
   phosphatidylethanolamine (1-18:0, 2-18:1) [endoplasmic reticulum membrane] -> phosphatidylethanolamine (1-18:0, 2-18:1) [cell envelope]
   Genes: DRS2 [YAL026C]

2989. phosphatidylethanolamine (1-18:0, 2-18:1) transport, ER membrane-cell envelope (reversible)
   phosphatidylethanolamine (1-18:0, 2-18:1) [cell envelope] -> phosphatidylethanolamine (1-18:0, 2-18:1) [endoplasmic reticulum membrane]
   Genes: DRS2 [YAL026C]

2990. phosphatidylethanolamine (1-18:0, 2-18:1) transport, mitochondrial membrane-ER membrane (reversible)
   phosphatidylethanolamine (1-18:0, 2-18:1) [endoplasmic reticulum membrane] -> phosphatidylethanolamine (1-18:0, 2-18:1) [mitochondrial membrane]

2991. phosphatidylethanolamine (1-18:0, 2-18:1) transport, mitochondrial membrane-ER membrane
   phosphatidylethanolamine (1-18:0, 2-18:1) [mitochondrial membrane] -> phosphatidylethanolamine (1-18:0, 2-18:1) [endoplasmic reticulum membrane]

2992. phosphatidylethanolamine (1-18:0, 2-18:1) transport, Golgi membrane-ER membrane (reversible)
   phosphatidylethanolamine (1-18:0, 2-18:1) [endoplasmic reticulum membrane] -> phosphatidylethanolamine (1-18:0, 2-18:1) [Golgi membrane]
   Genes: DRS2 [YAL026C]

2993. phosphatidylethanolamine (1-18:0, 2-18:1) transport, Golgi membrane-ER membrane
   phosphatidylethanolamine (1-18:0, 2-18:1) [Golgi membrane] -> phosphatidylethanolamine (1-18:0, 2-18:1) [endoplasmic reticulum membrane]
   Genes: DRS2 [YAL026C]

2994. phosphatidylethanolamine (1-18:0, 2-18:1) transport, vacuolar membrane-ER membrane (reversible)
   phosphatidylethanolamine (1-18:0, 2-18:1) [endoplasmic reticulum membrane] -> phosphatidylethanolamine (1-18:0, 2-18:1) [vacuolar membrane]

2995. phosphatidylethanolamine (1-18:0, 2-18:1) transport, vacuolar membrane-ER membrane
   phosphatidylethanolamine (1-18:0, 2-18:1) [vacuolar membrane] -> phosphatidylethanolamine (1-18:0, 2-18:1) [endoplasmic reticulum membrane]

2996. phosphatidylethanolamine (1-18:1, 2-18:1) transport, ER membrane-lipid particle
   phosphatidylethanolamine (1-18:1, 2-18:1) [endoplasmic reticulum membrane] -> phosphatidylethanolamine (1-18:1, 2-18:1) [lipid particle]

2997. phosphatidylethanolamine (1-18:1, 2-18:1) transport, ER membrane-lipid particle (reversible)
   phosphatidylethanolamine (1-18:1, 2-18:1) [lipid particle] -> phosphatidylethanolamine (1-18:1, 2-18:1) [endoplasmic reticulum membrane]

2998. phosphatidylethanolamine (1-18:1, 2-18:1) transport, ER membrane-cell envelope
   phosphatidylethanolamine (1-18:1, 2-18:1) [endoplasmic reticulum membrane] -> phosphatidylethanolamine (1-18:1, 2-18:1) [cell envelope]
   Genes: DRS2 [YAL026C]

2999. phosphatidylethanolamine (1-18:1, 2-18:1) transport, ER membrane-cell envelope (reversible)
   phosphatidylethanolamine (1-18:1, 2-18:1) [cell envelope] -> phosphatidylethanolamine (1-18:1, 2-18:1) [endoplasmic reticulum membrane]
   Genes: DRS2 [YAL026C]

3000. phosphatidylethanolamine (1-18:1, 2-18:1) transport, mitochondrial membrane-ER membrane (reversible)
   phosphatidylethanolamine (1-18:1, 2-18:1) [endoplasmic reticulum membrane] -> phosphatidylethanolamine (1-18:1, 2-18:1) [mitochondrial membrane]

3001. phosphatidylethanolamine (1-18:1, 2-18:1) transport, mitochondrial membrane-ER membrane
   phosphatidylethanolamine (1-18:1, 2-18:1) [mitochondrial membrane] -> phosphatidylethanolamine (1-18:1, 2-18:1) [endoplasmic reticulum membrane]

3002. phosphatidylethanolamine (1-18:1, 2-18:1) transport, Golgi membrane-ER membrane (reversible)
   phosphatidylethanolamine (1-18:1, 2-18:1) [endoplasmic reticulum membrane] -> phosphatidylethanolamine (1-18:1, 2-18:1) [Golgi membrane]
   Genes: DRS2 [YAL026C]

3003. phosphatidylethanolamine (1-18:1, 2-18:1) transport, Golgi membrane-ER membrane
   phosphatidylethanolamine (1-18:1, 2-18:1) [Golgi membrane] -> phosphatidylethanolamine (1-18:1, 2-18:1) [endoplasmic reticulum membrane]
   Genes: DRS2 [YAL026C]

3004. phosphatidylethanolamine (1-18:1, 2-18:1) transport, vacuolar membrane-ER membrane (reversible)
   phosphatidylethanolamine (1-18:1, 2-18:1) [endoplasmic reticulum membrane] -> phosphatidylethanolamine (1-18:1, 2-18:1) [vacuolar membrane]

3005. phosphatidylethanolamine (1-18:1, 2-18:1) transport, vacuolar membrane-ER membrane
   phosphatidylethanolamine (1-18:1, 2-18:1) [vacuolar membrane] -> phosphatidylethanolamine (1-18:1, 2-18:1) [endoplasmic reticulum membrane]

3006. 1-acylglycerophosphocholine (16:0) transport, ER membrane-lipid particle
   1-acylglycerophosphocholine (16:0) [endoplasmic reticulum membrane] -> 1-acylglycerophosphocholine (16:0) [lipid particle]

3007. 1-acylglycerophosphocholine (16:0) transport, ER membrane-lipid particle (reversible)
   1-acylglycerophosphocholine (16:0) [lipid particle] -> 1-acylglycerophosphocholine (16:0) [endoplasmic reticulum membrane]

3008. 1-acylglycerophosphocholine (16:1) transport, ER membrane-lipid particle
   1-acylglycerophosphocholine (16:1) [endoplasmic reticulum membrane] -> 1-acylglycerophosphocholine (16:1) [lipid particle]

3009. 1-acylglycerophosphocholine (16:1) transport, ER membrane-lipid particle (reversible)
   1-acylglycerophosphocholine (16:1) [lipid particle] -> 1-acylglycerophosphocholine (16:1) [endoplasmic reticulum membrane]

3010. 1-acylglycerophosphocholine (18:0) transport, ER membrane-lipid particle
   1-acylglycerophosphocholine (18:0) [endoplasmic reticulum membrane] -> 1-acylglycerophosphocholine (18:0) [lipid particle]

3011. 1-acylglycerophosphocholine (18:0) transport, ER membrane-lipid particle (reversible)
   1-acylglycerophosphocholine (18:0) [lipid particle] -> 1-acylglycerophosphocholine (18:0) [endoplasmic reticulum membrane]

3012. 1-acylglycerophosphocholine (18:1) transport, ER membrane-lipid particle
   1-acylglycerophosphocholine (18:1) [endoplasmic reticulum membrane] -> 1-acylglycerophosphocholine (18:1) [lipid particle]

3013. 1-acylglycerophosphocholine (18:1) transport, ER membrane-lipid particle (reversible)
   1-acylglycerophosphocholine (18:1) [lipid particle] -> 1-acylglycerophosphocholine (18:1) [endoplasmic reticulum membrane]

3014. 1-acylglycerophosphoethanolamine (16:0) transport, ER membrane-lipid particle
   1-acylglycerophosphoethanolamine (16:0) [endoplasmic reticulum membrane] -> 1-acylglycerophosphoethanolamine (16:0) [lipid particle]

3015. 1-acylglycerophosphoethanolamine (16:0) transport, ER membrane-lipid particle (reversible)
   1-acylglycerophosphoethanolamine (16:0) [lipid particle] -> 1-acylglycerophosphoethanolamine (16:0) [endoplasmic reticulum membrane]

3016. 1-acylglycerophosphoethanolamine (16:1) transport, ER membrane-lipid particle
   1-acylglycerophosphoethanolamine (16:1) [endoplasmic reticulum membrane] -> 1-acylglycerophosphoethanolamine (16:1) [lipid particle]

3017. 1-acylglycerophosphoethanolamine (16:1) transport, ER membrane-lipid particle (reversible)
   1-acylglycerophosphoethanolamine (16:1) [lipid particle] -> 1-acylglycerophosphoethanolamine (16:1) [endoplasmic reticulum membrane]

3018. 1-acylglycerophosphoethanolamine (18:0) transport, ER membrane-lipid particle
   1-acylglycerophosphoethanolamine (18:0) [endoplasmic reticulum membrane] -> 1-acylglycerophosphoethanolamine (18:0) [lipid particle]

3019. 1-acylglycerophosphoethanolamine (18:0) transport, ER membrane-lipid particle (reversible)
   1-acylglycerophosphoethanolamine (18:0) [lipid particle] -> 1-acylglycerophosphoethanolamine (18:0) [endoplasmic reticulum membrane]

3020. 1-acylglycerophosphoethanolamine (18:1) transport, ER membrane-lipid particle
   1-acylglycerophosphoethanolamine (18:1) [endoplasmic reticulum membrane] -> 1-acylglycerophosphoethanolamine (18:1) [lipid particle]

3021. 1-acylglycerophosphoethanolamine (18:1) transport, ER membrane-lipid particle (reversible)
   1-acylglycerophosphoethanolamine (18:1) [lipid particle] -> 1-acylglycerophosphoethanolamine (18:1) [endoplasmic reticulum membrane]

3022. protein pseudoreaction
   0.527012 Ala-tRNA(Ala) + 0.184592 Arg-tRNA(Arg) + 0.11682 Asn-tRNA(Asn) + 0.341731 Asp-tRNA(Asp) + 0.00758126 Cys-tRNA(Cys) + 0.12107 Gln-tRNA(Gln) + 0.34667 Glu-tRNA(Glu) + 0.333575 Gly-tRNA(Gly) + 0.0761572 His-tRNA(His) + 0.22135 Ile-tRNA(Ile) + 0.340467 Leu-tRNA(Leu) + 0.328751 Lys-tRNA(Lys) + 0.0582379 Met-tRNA(Met) + 0.153808 Phe-tRNA(Phe) + 0.189187 Pro-tRNA(Pro) + 0.212964 Ser-tRNA(Ser) + 0.219857 Thr-tRNA(Thr) + 0.0326224 Trp-tRNA(Trp) + 0.117165 Tyr-tRNA(Tyr) + 0.30394 Val-tRNA(Val) -> 0.527012 tRNA(Ala) + 0.184592 tRNA(Arg) + 0.11682 tRNA(Asn) + 0.341731 tRNA(Asp) + 0.00758126 tRNA(Cys) + 0.12107 tRNA(Gln) + 0.34667 tRNA(Glu) + 0.333575 tRNA(Gly) + 0.0761572 tRNA(His) + 0.22135 tRNA(Ile) + 0.340467 tRNA(Leu) + 0.328751 tRNA(Lys) + 0.0582379 tRNA(Met) + 0.153808 tRNA(Phe) + 0.189187 tRNA(Pro) + 0.212964 tRNA(Ser) + 0.219857 tRNA(Thr) + 0.0326224 tRNA(Trp) + 0.117165 tRNA(Tyr) + 0.30394 tRNA(Val) + protein  (cytoplasm)

3023. L-arginyl-tRNA(Arg):protein arginyltransferase (reversible), EC 2.3.2.8
   H+ + tRNA(Arg) + L-Arginyl-protein -> Arg-tRNA(Arg) + Protein  (cytoplasm)
   Genes: ATE1 [I2H1G1_TETBL]

3024. L-arginyl-tRNA(Arg):protein arginyltransferase, EC 2.3.2.8
   Arg-tRNA(Arg) + Protein -> H+ + tRNA(Arg) + L-Arginyl-protein  (cytoplasm)
   Genes: ATE1 [I2H1G1_TETBL]

3025. (R)-Acetoin:NAD+ oxidoreductase, EC 1.1.1.303
   (R)-acetoin + NAD -> H+ + NADH + diacetyl  (cytoplasm)
   Genes: BDH2 [I2GVS3_TETBL]

3026. (R)-Acetoin:NAD+ oxidoreductase (reversible), EC 1.1.1.303
   H+ + NADH + diacetyl -> (R)-acetoin + NAD  (cytoplasm)
   Genes: BDH2 [I2GVS3_TETBL]

3027. (R)-acetoin transport
   (R)-acetoin [cytoplasm] + H+ [cytoplasm] -> H+ [nucleus] + (R)-acetoin [nucleus]

3028. Probable diacetyl reductase [(R)-acetoin forming] 2 (EC 1.1.1.303)
   NAD [nucleus] + (R)-acetoin [nucleus] -> H+ [cytoplasm] + diacetyl [nucleus] + NADH [nucleus]
   Genes: BDH2 [I2GVS3_TETBL]

3029. Probable diacetyl reductase [(R)-acetoin forming] 2 (EC 1.1.1.303) (reversible)
   H+ [cytoplasm] + diacetyl [nucleus] + NADH [nucleus] -> NAD [nucleus] + (R)-acetoin [nucleus]
   Genes: BDH2 [I2GVS3_TETBL]

3030. (R)-acetoin transport (reversible)
   H+ [nucleus] + (R)-acetoin [nucleus] -> (R)-acetoin [cytoplasm] + H+ [cytoplasm]

3031. ADP-ribose 1''-phosphate phosphatase (EC 3.1.3.84) (EC 3.2.2.-) ([Protein ADP-ribosylglutamate] hydrolase)
   H2O + ADP-D-ribose 1''-phosphate -> phosphate + ADP-ribose  (cytoplasm)
   Genes: YMR087W [I2GZ38_TETBL]

3032. ADP-ribose pyrophosphatase (EC 3.6.1.13) (ADP-ribose diphosphatase) (ADP-ribose phosphohydrolase) (Adenosine diphosphoribose pyrophosphatase) (ADPR-PPase)
   H2O + ADP-ribose -> AMP + 2 H+ + D-ribofuranose 5-phosphate  (cytoplasm)
   Genes: YSA1 [I2H5L2_TETBL]

3033. ADP-ribose pyrophosphatase (EC 3.6.1.13) (ADP-ribose diphosphatase) (ADP-ribose phosphohydrolase) (Adenosine diphosphoribose pyrophosphatase) (ADPR-PPase) (reversible)
   AMP + 2 H+ + D-ribofuranose 5-phosphate -> H2O + ADP-ribose  (cytoplasm)
   Genes: YSA1 [I2H5L2_TETBL]

3034. ADP-ribose transport
   ADP-ribose [cytoplasm] -> ADP-ribose [nucleus]

3035. ADP-ribose transport (reversible)
   ADP-ribose [nucleus] -> ADP-ribose [cytoplasm]

3036. ADP-ribose 1''-phosphate phosphatase (EC 3.1.3.84) (EC 3.2.2.-) ([Protein ADP-ribosylglutamate] hydrolase) (reversible)
   phosphate + ADP-ribose -> H2O + ADP-D-ribose 1''-phosphate  (cytoplasm)
   Genes: YMR087W [I2GZ38_TETBL]

3037. oxalate:CoA ligase (AMP-forming), EC 6.-.-.-
   ATP + CoA + Oxalate -> AMP + diphosphate + Oxalyl-CoA  (peroxisome)
   Genes: PCS60 [I2GXC9_TETBL]

3038. oxalate:CoA ligase (AMP-forming) (reversible), EC 6.-.-.-
   AMP + diphosphate + Oxalyl-CoA -> ATP + CoA + Oxalate  (peroxisome)
   Genes: PCS60 [I2GXC9_TETBL]

3039. Probable ATP-dependent permease
   cholesterol [endoplasmic reticulum] -> cholesterol [endoplasmic reticulum membrane]
   Genes: ADP1 [I2H3H9_TETBL]

3040. Probable ATP-dependent permease (reversible)
   cholesterol [endoplasmic reticulum membrane] -> cholesterol [endoplasmic reticulum]
   Genes: ADP1 [I2H3H9_TETBL]

3041. Putative aryl-alcohol dehydrogenase AAD3 (EC 1.1.1.-)
   NAD + 3-chlorobenzyl alcohol -> H+ + NADH + 3-chlorobenzaldehyde  (cytoplasm)
   Genes: AAD4 [YDL243C] or AAD10 [YJR155W] or AAD14 [YNL331C] or YPL088W [I2H5A1_TETBL]

3042. Putative aryl-alcohol dehydrogenase AAD3 (EC 1.1.1.-) (reversible)
   H+ + NADH + 3-chlorobenzaldehyde -> NAD + 3-chlorobenzyl alcohol  (cytoplasm)
   Genes: AAD4 [YDL243C] or AAD10 [YJR155W] or AAD14 [YNL331C] or YPL088W [I2H5A1_TETBL]

3043. Putative aryl-alcohol dehydrogenase AAD3 (EC 1.1.1.-)
   NAD + 3-hydroxybenzyl alcohol -> H+ + NADH + 3-hydroxybenzaldehyde  (cytoplasm)
   Genes: AAD4 [YDL243C] or AAD10 [YJR155W] or AAD14 [YNL331C] or YPL088W [I2H5A1_TETBL]

3044. Putative aryl-alcohol dehydrogenase AAD3 (EC 1.1.1.-) (reversible)
   H+ + NADH + 3-hydroxybenzaldehyde -> NAD + 3-hydroxybenzyl alcohol  (cytoplasm)
   Genes: AAD4 [YDL243C] or AAD10 [YJR155W] or AAD14 [YNL331C] or YPL088W [I2H5A1_TETBL]

3045. Putative aryl-alcohol dehydrogenase AAD3 (EC 1.1.1.-)
   NAD + 3-methylbenzyl alcohol -> H+ + NADH + 3-methylbenzaldehyde  (cytoplasm)
   Genes: AAD4 [YDL243C] or AAD10 [YJR155W] or AAD14 [YNL331C] or YPL088W [I2H5A1_TETBL]

3046. Putative aryl-alcohol dehydrogenase AAD3 (EC 1.1.1.-) (reversible)
   H+ + NADH + 3-methylbenzaldehyde -> NAD + 3-methylbenzyl alcohol  (cytoplasm)
   Genes: AAD4 [YDL243C] or AAD10 [YJR155W] or AAD14 [YNL331C] or YPL088W [I2H5A1_TETBL]

3047. Putative aryl-alcohol dehydrogenase AAD3 (EC 1.1.1.-)
   NAD + 4-isopropylbenzyl alcohol -> H+ + NADH + p-cumic aldehyde  (cytoplasm)
   Genes: AAD4 [YDL243C] or AAD10 [YJR155W] or AAD14 [YNL331C] or YPL088W [I2H5A1_TETBL]

3048. Putative aryl-alcohol dehydrogenase AAD3 (EC 1.1.1.-) (reversible)
   H+ + NADH + p-cumic aldehyde -> NAD + 4-isopropylbenzyl alcohol  (cytoplasm)
   Genes: AAD4 [YDL243C] or AAD10 [YJR155W] or AAD14 [YNL331C] or YPL088W [I2H5A1_TETBL]

3049. Putative aryl-alcohol dehydrogenase AAD3 (EC 1.1.1.-)
   NAD + 4-methylbenzyl alcohol -> H+ + NADH + 4-methylbenzaldehyde  (cytoplasm)
   Genes: AAD4 [YDL243C] or AAD10 [YJR155W] or AAD14 [YNL331C] or YPL088W [I2H5A1_TETBL]

3050. Putative aryl-alcohol dehydrogenase AAD3 (EC 1.1.1.-) (reversible)
   H+ + NADH + 4-methylbenzaldehyde -> NAD + 4-methylbenzyl alcohol  (cytoplasm)
   Genes: AAD4 [YDL243C] or AAD10 [YJR155W] or AAD14 [YNL331C] or YPL088W [I2H5A1_TETBL]

3051. Benzyl alcohol:NAD+ oxidoreductase, EC 1.1.1.-
   NAD + benzyl alcohol -> H+ + NADH + benzaldehyde  (cytoplasm)
   Genes: AAD4 [YDL243C] or AAD10 [YJR155W] or AAD14 [YNL331C] or YPL088W [I2H5A1_TETBL]

3052. Benzyl alcohol:NAD+ oxidoreductase (reversible), EC 1.1.1.-
   H+ + NADH + benzaldehyde -> NAD + benzyl alcohol  (cytoplasm)
   Genes: AAD4 [YDL243C] or AAD10 [YJR155W] or AAD14 [YNL331C] or YPL088W [I2H5A1_TETBL]

3053. Manganese-transporting ATPase 1 (EC 3.6.3.-)
   ATP [cytoplasm] + H2O [cytoplasm] + Mn(2+) [cytoplasm] -> ADP [cytoplasm] + H+ [cytoplasm] + phosphate [cytoplasm] + Mn(2+) [endoplasmic reticulum]
   Genes: SPF1 [I2GY59_TETBL]

3054. Manganese-transporting ATPase 1 (EC 3.6.3.-) (reversible)
   ADP [cytoplasm] + H+ [cytoplasm] + phosphate [cytoplasm] + Mn(2+) [endoplasmic reticulum] -> ATP [cytoplasm] + H2O [cytoplasm] + Mn(2+) [cytoplasm]
   Genes: SPF1 [I2GY59_TETBL]

3055. Mn(2+) transport (reversible)
   H+ [cytoplasm] + Mn(2+) [cytoplasm] -> H+ [extracellular] + Mn(2+) [extracellular]
   Genes: HIP1 [YGR191W]

3056. Mn(2+) transport
   H+ [extracellular] + Mn(2+) [extracellular] -> H+ [cytoplasm] + Mn(2+) [cytoplasm]
   Genes: HIP1 [YGR191W]

3057. 2-Deoxy-D-glucose 6-phosphate phosphohydrolase, EC 3.1.3.68
   H2O + 2-deoxy-D-glucose 6-phosphate -> phosphate + 2-deoxy-D-glucose  (cytoplasm)
   Genes: DOG2 [YHR043C] or DOG1 [YHR044C]

3058. 2-Deoxy-D-glucose 6-phosphate phosphohydrolase (reversible), EC 3.1.3.68
   phosphate + 2-deoxy-D-glucose -> H2O + 2-deoxy-D-glucose 6-phosphate  (cytoplasm)
   Genes: DOG2 [YHR043C] or DOG1 [YHR044C]

3059. Zinc transporter YKE4
   Zn(2+) [cytoplasm] -> Zn(2+) [endoplasmic reticulum]
   Genes: YKE4 [I2H3L3_TETBL]